Pathway: Homologous recombination - Clostridium felsineum DSM 794
KEGG pathway cfb03440
Organism: Clostridium felsineum DSM 794 (Prokaryotes > Bacteria > Clostridia > Clostridium)
Derived from the reference map by orthology, which does not show that the pathway is active here.
Class: Genetic Information Processing > Replication and repair

Genes
  pnp (CLFE_022920): polyribonucleotide nucleotidyltransferase [K00962; EC 2.7.7.8]
  ruvC (CLFE_029560): crossover junction endodeoxyribonuclease RuvC [K01159; EC 3.1.21.10]
  dnaC_1 (CLFE_001280): replicative DNA helicase [K02314; EC 5.6.2.3]
  dnaC_2 (CLFE_018310): replicative DNA helicase [K02314; EC 5.6.2.3]
  dnaA_2 (CLFE_003200): DNA replication protein DnaC [K02315]
  dnaG_1 (CLFE_018180): DNA primase [K02316; EC 2.7.7.101]
  polA (CLFE_017450): DNA polymerase I [K02335; EC 2.7.7.7]
  dnaE (CLFE_039860): DNA polymerase III subunit alpha [K02337; EC 2.7.7.7]
  dnaN_1 (CLFE_001020): DNA polymerase III subunit beta [K02338; EC 2.7.7.7]
  CLFE_013300: DNA polymerase III subunit beta [K02338; EC 2.7.7.7]
  dnaN_2 (CLFE_015270): DNA polymerase III subunit beta [K02338; EC 2.7.7.7]
  yqeN_1 (CLFE_015180): DNA polymerase III subunit delta [K02340; EC 2.7.7.7]
  yqeN_2 (CLFE_017920): DNA polymerase III subunit delta [K02340; EC 2.7.7.7]
  dinG_3 (CLFE_036000): DNA polymerase III subunit epsilon [K02342; EC 2.7.7.7]
  ruvB_1 (CLFE_015190): DNA polymerase III subunit gamma/tau [K02343; EC 2.7.7.7]
  CLFE_045290: DNA polymerase III subunit gamma/tau [K02343; EC 2.7.7.7]
  topB_1 (CLFE_003420): DNA topoisomerase III [K03169; EC 5.6.2.1]
  topB_2 (CLFE_009670): DNA topoisomerase III [K03169; EC 5.6.2.1]
  topB_3 (CLFE_015010): DNA topoisomerase III [K03169; EC 5.6.2.1]
  smc_1 (CLFE_012780): DNA repair protein SbcC/Rad50 [K03546]
  sbcD (CLFE_012770): DNA repair protein SbcD/Mre11 [K03547]
  ruvB_2 (CLFE_028180): holliday junction DNA helicase RuvB [K03551; EC 5.6.2.4]
  recA (CLFE_022990): recombination protein RecA [K03553]
  recX (CLFE_030460): regulatory protein [K03565]
  recD2_2 (CLFE_010610): exodeoxyribonuclease V alpha subunit [K03581; EC 3.1.11.5]
  recO (CLFE_018150): DNA repair protein RecO (recombination protein O) [K03584]
  recF (CLFE_001000): DNA replication and repair protein RecF [K03629]
  recN (CLFE_024130): DNA repair protein RecN (Recombination protein N) [K03631]
  recQ (CLFE_013900): ATP-dependent DNA helicase RecQ [K03654; EC 5.6.2.4]
  recG (CLFE_022060): ATP-dependent DNA helicase RecG [K03655; EC 5.6.2.4]
  pcrA_1 (CLFE_014050): ATP-dependent DNA helicase UvrD/PcrA/SRS2 [K03657; EC 5.6.2.4]
  pcrA_2 (CLFE_015110): ATP-dependent DNA helicase UvrD/PcrA/SRS2 [K03657; EC 5.6.2.4]
  pcrA_3 (CLFE_015170): ATP-dependent DNA helicase UvrD/PcrA/SRS2 [K03657; EC 5.6.2.4]
  yjcD (CLFE_016280): ATP-dependent DNA helicase UvrD/PcrA/SRS2 [K03657; EC 5.6.2.4]
  helD_1 (CLFE_016490): ATP-dependent DNA helicase UvrD/PcrA/SRS2 [K03657; EC 5.6.2.4]
  uvrD (CLFE_035560): ATP-dependent DNA helicase UvrD/PcrA/SRS2 [K03657; EC 5.6.2.4]
  helD_2 (CLFE_037650): ATP-dependent DNA helicase UvrD/PcrA/SRS2 [K03657; EC 5.6.2.4]
  polC (CLFE_004440): DNA polymerase III subunit alpha, Gram-positive type [K03763; EC 2.7.7.7]
  priA (CLFE_021910): primosomal protein N' (replication factor Y) (superfamily II helicase) [K04066; EC 5.6.2.4]
  recR (CLFE_045270): recombination protein RecR [K06187]
  recJ_1 (CLFE_019930): single-stranded-DNA-specific exonuclease [K07462; EC 3.1.-.-]
  addA (CLFE_027960): ATP-dependent helicase/nuclease subunit A [K16898; EC 5.6.2.4, 3.1.-.-]
  addB (CLFE_027970): ATP-dependent helicase/nuclease subunit B [K16899; EC 5.6.2.4, 3.1.-.-]
